Organism: Solanum lycopersicum
Source: MapMan bin assignment (PLAZA 5.0)

Genes assigned to this bin (1):
- LOC101244927 (bi-functional orotate phosphoribosyltransferase/orotidine-5'-phosphate decarboxylase-like protein)

MapMan bin: Nucleotide metabolism > pyrimidines > de novo biosynthesis > UMP synthase
Identifier: 6.2.1.5
Parent bin: Nucleotide metabolism > pyrimidines > de novo biosynthesis
